Organism: Parazoarcus communis. Proteins placed by automatic annotation (unreviewed entries).

Member: cysteine desulfurase (EC 2.8.1.7). Genes: iscS (CEW83_04895, A0A2U8GME8)
  (sulfur carrier)-H + L-cysteine = (sulfur carrier)-SH + L-alanine [RHEA:43892]

Pathway: iron-sulfur cluster biosynthesis (cofactor biosynthesis) in Parazoarcus communis.
